A KEGG organism pathway
Organism: Dyella sp. GSA-30 (Prokaryotes > Bacteria > other Gammaproteobacteria > Dyella)
Derived from the reference map by orthology, which does not show that the pathway is active here.

[Reaction sequence 1 (genes listed for only part of it)]
1. Chorismate => 2-Amino-2-deoxyisochorismate. 2-Amino-2-deoxyisochorismate + L-Glutamate <=> Chorismate + L-Glutamine (R08956, EC 2.6.1.86). Catalysed by 2-amino-4-deoxychorismate synthase: phzE1 (DYGSA30_26140).
2. 2-Amino-2-deoxyisochorismate => (5S,6S)-6-Amino-5-hydroxycyclohexa-1,3-diene-1-carboxylate. 2-Amino-2-deoxyisochorismate + H2O <=> (5S,6S)-6-Amino-5-hydroxycyclohexa-1,3-diene-1-carboxylate + Pyruvate (R11463, EC 3.3.2.15). Catalysed by trans-2,3-dihydro-3-hydroxyanthranilic acid synthase: phzD1 (DYGSA30_26150).
3. (5S,6S)-6-Amino-5-hydroxycyclohexa-1,3-diene-1-carboxylate <=> (1R,6S)-6-Amino-5-oxocyclohex-2-ene-1-carboxylate (R09707, EC 5.3.3.17). Catalysed by trans-2,3-dihydro-3-hydroxyanthranilate isomerase: phzF2 (DYGSA30_26110).
4. (1R,6S)-6-Amino-5-oxocyclohex-2-ene-1-carboxylate => (1R,5aS,6R)-4a-Hydroxy-1,4,4a,5,5a,6,9,10a-octahydrophenazine-1,6-dicarboxylate. 2 (1R,6S)-6-Amino-5-oxocyclohex-2-ene-1-carboxylate <=> (1R,5aS,6R)-4a-Hydroxy-1,4,4a,5,5a,6,9,10a-octahydrophenazine-1,6-dicarboxylate + H2O (R11568). Catalysed by phenazine biosynthesis protein: phzB1 (DYGSA30_26100).
5. (1R,5aS,6R)-4a-Hydroxy-1,4,4a,5,5a,6,9,10a-octahydrophenazine-1,6-dicarboxylate => (1R,6R)-1,4,5,5a,6,9-Hexahydrophenazine-1,6-dicarboxylate. (1R,5aS,6R)-4a-Hydroxy-1,4,4a,5,5a,6,9,10a-octahydrophenazine-1,6-dicarboxylate <=> (1R,6R)-1,4,5,5a,6,9-Hexahydrophenazine-1,6-dicarboxylate + H2O (R11569). Catalysed by phenazine biosynthesis protein: phzB1.
6. (1R,6R)-1,4,5,5a,6,9-Hexahydrophenazine-1,6-dicarboxylate => (1R,10aS)-1,4,10,10a-Tetrahydrophenazine-1-carboxylate. (1R,6R)-1,4,5,5a,6,9-Hexahydrophenazine-1,6-dicarboxylate + Oxygen <=> (1R,10aS)-1,4,10,10a-Tetrahydrophenazine-1-carboxylate + Hydrogen peroxide + CO2 (R11570). Non-enzymatic.
7. (1R,10aS)-1,4,10,10a-Tetrahydrophenazine-1-carboxylate => (10aS)-10,10a-Dihydrophenazine-1-carboxylate. (1R,10aS)-1,4,10,10a-Tetrahydrophenazine-1-carboxylate + Oxygen <=> (10aS)-10,10a-Dihydrophenazine-1-carboxylate + Hydrogen peroxide (R11491, EC 1.10.3.16). Catalysed by dihydrophenazinedicarboxylate synthase: phzG1 (DYGSA30_26120).
8. (10aS)-10,10a-Dihydrophenazine-1-carboxylate <=> 5,10-Dihydrophenazine-1-carboxylate (R11576). Non-enzymatic.
9. 5,10-Dihydrophenazine-1-carboxylate => Phenazine-1-carboxylate. 5,10-Dihydrophenazine-1-carboxylate + Oxygen <=> Phenazine-1-carboxylate + Hydrogen peroxide (R11577). Non-enzymatic.
10. Phenazine-1-carboxylate => 5-Methylphenazine-1-carboxylate. Reaction R11533. No gene is listed for this step.
11. 5-Methylphenazine-1-carboxylate => Pyocyanine. 5-Methylphenazine-1-carboxylate + NADH + Oxygen <=> Pyocyanine + NAD+ + CO2 + H2O (R11346, EC 1.14.13.218). Catalysed by 5-methylphenazine-1-carboxylate 1-monooxygenase: phzS (DYGSA30_26190).

[Further reactions]
Chorismate => Anthranilate. Chorismate + L-Glutamine <=> Anthranilate + Pyruvate + L-Glutamate (R00986, EC 4.1.3.27). Catalysed by anthranilate synthase component I: trpE_1 (DYGSA30_14990); anthranilate synthase component II: DYGSA30_15110.
(1R,6R)-1,4,5,5a,6,9-Hexahydrophenazine-1,6-dicarboxylate => (1R,10aS)-1,4,10,10a-Tetrahydrophenazine-1,6-dicarboxylate. (1R,6R)-1,4,5,5a,6,9-Hexahydrophenazine-1,6-dicarboxylate + Oxygen <=> (1R,10aS)-1,4,10,10a-Tetrahydrophenazine-1,6-dicarboxylate + Hydrogen peroxide (R11489, EC 1.10.3.16). Catalysed by dihydrophenazinedicarboxylate synthase: phzG1.
(1R,10aS)-1,4,10,10a-Tetrahydrophenazine-1,6-dicarboxylate => (5aS)-5,5a-Dihydrophenazine-1,6-dicarboxylate. (1R,10aS)-1,4,10,10a-Tetrahydrophenazine-1,6-dicarboxylate + Oxygen <=> (5aS)-5,5a-Dihydrophenazine-1,6-dicarboxylate + Hydrogen peroxide (R11490, EC 1.10.3.16). Catalysed by dihydrophenazinedicarboxylate synthase: phzG1.
(1R)-1,4,5,10-Tetrahydrophenazine-1-carboxylate => 5,10-Dihydrophenazine-1-carboxylate. (1R)-1,4,5,10-Tetrahydrophenazine-1-carboxylate + Oxygen <=> 5,10-Dihydrophenazine-1-carboxylate + Hydrogen peroxide (R11492, EC 1.10.3.16). Catalysed by dihydrophenazinedicarboxylate synthase: phzG1.
Phenazine-1-carboxylate => 1-Hydroxyphenazine. Phenazine-1-carboxylate + NADH + Oxygen + H+ <=> 1-Hydroxyphenazine + NAD+ + CO2 + H2O (R11578, EC 1.14.13.218). Catalysed by 5-methylphenazine-1-carboxylate 1-monooxygenase: phzS.

The pathway described above: Phenazine biosynthesis - Dyella sp. GSA-30
KEGG pathway dyg00405
Class: Metabolism > Biosynthesis of other secondary metabolites
